Histidine metabolism in Pseudomonas sp. StFLB209
Subsystem of KBase model GCF_000829415.1, a genome-scale metabolic model of Pseudomonas sp. StFLB209. It holds 15 reactions and 29 genes.
The model file names no subsystems; reactions are grouped by the subsystem or pathway that their identifiers have in BiGG, VMH, KEGG or MetaCyc, so a group may be only a fragment of its pathway.

1. 5-Amino-2-oxopentanoate:2-oxoglutarate aminotransferase, EC 2.6.1.9
   2-Oxoglutarate + L-histidinol-phosphate ⇌ L-Glutamate + imidazole acetol-phosphate  (cytosol)
   Genes: PSCI_RS14280

2. N-Formimino-L-glutamate formiminohydrolase, EC 3.5.3.8
   L-Glutamate + Formamide → H2O + N-Formimino-L-glutamate  (cytosol)
   Genes: PSCI_RS25495

3. 1-(5-phospho-D-ribosyl)-ATP:diphosphate phospho-alpha-D-ribosyl-transferase, EC 2.4.2.17
   ATP + PRPP → PPi + H+ + Phosphoribosyl-ATP  (cytosol)
   Genes: PSCI_RS14270 or PSCI_RS11945

4. Phosphoribosyl-ATP pyrophosphohydrolase, EC 3.6.1.31
   H2O + Phosphoribosyl-ATP → PPi + 2 H+ + Phosphoribosyl-AMP  (cytosol)
   Genes: PSCI_RS11160 and PSCI_RS11165

5. 1-(5-phospho-D-ribosyl)-AMP 1,6-hydrolase, EC 3.5.4.19
   H2O + Phosphoribosyl-AMP ⇌ phosphoribosylformiminoaicar-phosphate  (cytosol)
   Genes: PSCI_RS11160 and PSCI_RS11165

6. N-(5'-Phospho-D-ribosylformimino)-5-amino-1- (5''-phospho-D-ribosyl)-4-imidazolecarboxamide ketol-isomerase, EC 5.3.1.16
   H+ + phosphoribosylformiminoaicar-phosphate ⇌ phosphoribulosylformimino-AICAR-phosphate  (cytosol)
   Genes: PSCI_RS06785

7. Imidazole-glycerol-3-phosphate synthase, EC 2.4.2.-, 4.1.3.-, 4.3.2.10
   L-Glutamine + phosphoribulosylformimino-AICAR-phosphate → L-Glutamate + 2 H+ + D-erythro-imidazol-glycerol-phosphate + AICAR  (cytosol)
   Genes: PSCI_RS06780 and PSCI_RS06795

8. D-erythro-1-(Imidazol-4-yl)glycerol 3-phosphate hydro-lyase, EC 4.2.1.19
   D-erythro-imidazol-glycerol-phosphate → H2O + imidazole acetol-phosphate  (cytosol)
   Genes: PSCI_RS06800

9. L-Histidinol-phosphate phosphohydrolase, EC 3.1.3.15
   H2O + L-histidinol-phosphate → Phosphate + L-Histidinol  (cytosol)
   Genes: PSCI_RS23470 or PSCI_RS08585

10. L-Histidinol:NAD+ oxidoreductase, EC 1.1.1.23
   NAD + L-Histidinol ⇌ NADH + H+ + L-Histidinal  (cytosol)
   Genes: PSCI_RS14275

11. L-Histidinal:NAD+ oxidoreductase, EC 1.1.1.23
   H2O + NAD + L-Histidinal → NADH + 2 H+ + L-Histidine  (cytosol)
   Genes: PSCI_RS14275

12. L-histidine ammonia-lyase (urocanate-forming), EC 4.3.1.3
   L-Histidine → NH3 + Urocanate  (cytosol)
   Genes: PSCI_RS25485

13. 4,5-Dihydro-4-oxo-5-imidazolepropanoate hydro-lyase, EC 4.2.1.49
   H+ + 4-Imidazolone-5-propanoate ⇌ H2O + Urocanate  (cytosol)
   Genes: PSCI_RS25490

14. 4-imidazolone-5-propanoate amidohydrolase, EC 3.5.2.7
   H2O + H+ + 4-Imidazolone-5-propanoate → N-Formimino-L-glutamate  (cytosol)
   Genes: PSCI_RS25500

15. Imidazole acetaldehyde:NAD+ oxidoreductase, EC 1.2.1.3
   H2O + NAD + Imidazole acetaldehyde → NADH + 2 H+ + 4-Imidazoleacetate  (cytosol)
   Genes: PSCI_RS10990 and PSCI_RS24510 and PSCI_RS12625 and PSCI_RS17125 and PSCI_RS28305 and PSCI_RS12335 and PSCI_RS08105 and PSCI_RS02255 and PSCI_RS21055 and PSCI_RS10620 and PSCI_RS23170 and PSCI_RS12710 and PSCI_RS13415